acetaldehyde biosynthesis II

Organism: Solanum pennellii
Source: SpennelliiCyc enzyme list, placed on PMN pathways by enzyme name (computationally predicted pathway/genome database)

Reaction steps:
1. H+ + pyruvate => acetaldehyde + CO2 (EC 4.1.1.1; RXN-6161)
   enzyme: pyruvate decarboxylase, encoded by Sopen06g033520, Sopen02g022160, Sopen10g028150

Genes (3): Sopen06g033520, Sopen02g022160, Sopen10g028150

Identifier: PWY-6330
Synonyms: PDH-bypass; ligt-dark transition acetaldehyde biosynthesis
Pathway class: Acetaldehyde Biosynthesis; Phytoalexin Biosynthesis
Expected taxonomic range: Viridiplantae
Expected taxonomic range: Viridiplantae
References: PMID 19698964, 16666209, 16665586, 19538397

Summary (from the reference record of this pathway):
Acetaldehyde is one of the products that are released by plants into the atmosphere. This compound is reactive and of immense interest to atmospheric chemists, who are not able to account for large amounts of biogenic acetaldehyde [PMID 19538397]. Two models that explain the biosynthesis of acetaldehyde have been proposed. According to the model depicted here, which is related to light-dark transition, acetaldehyde is produced as a correction for imbalance in the cytosolic and mitochondrial pyruvate concentrations. This pathway premises on the hypothesis that the acetaldehyde is synthesized in the leaf itself by the action of tissue localized pyruvate decarboxylase, which is usually present in the leaf veins and petioles [PMID 19698964]. This pathway is similar to the (pyruvate dehydrogenase) PDH-bypass pathway for acetaldehyde that has been studied in the context of pollen development.
